A KEGG organism pathway
Organism: Pantherophis guttatus (corn snake) (Eukaryotes > Animals > Reptiles > Squamata)
Projected from a reference pathway through KEGG orthologs, so not all of it need apply to this organism.

Interactions and regulation (reference wiring, genes placed by orthology)
PTCH1/PTCH2 inhibits SMO.
GPR161 activates 3',5'-Cyclic AMP.
3',5'-Cyclic AMP activates PRKACA/PRKACB.
PRKACA/PRKACB binds CSNK1A1 group (CSNK1A1, CSNK1G3, CSNK1G1, CSNK1G2, CSNK1D, CSNK1E) and GSK3B.
PRKACA/PRKACB activates GLI1/GLI2/GLI3 by phosphorylation.
GLI1/GLI2/GLI3 binds SUFU and KIF7.
IHH/DHH/SHH binds DISP1.
HHATL inhibits HHAT.
The complex of ARRB2 + KIF3A activates GLI1/GLI2/GLI3.
KIF3A binds ARRB2.
ARRB2 binds GPR161.
HHIP inhibits IHH/DHH/SHH.
IHH/DHH/SHH activates PTCH1/PTCH2 and GAS1 group (GAS1, LRP2, BOC, CDON).
PTCH1/PTCH2 binds GAS1 group.
MEGF8 inhibits SMO.
MGRN1 inhibits SMO.
MOSMO inhibits SMO.
GRK2/GRK3/132711943 [ADRBK] binds CSNK1A1 group.
GRK2/GRK3/132711943 [ADRBK] activates SMO.
SMO inhibits PRKACA/PRKACB.
SMO binds ARRB2.
CSNK1A1 group activates SMO by phosphorylation.
GLI1/GLI2/GLI3 represses expression of GLI1/GLI2/GLI3, PTCH1/PTCH2, HHIP, CCND1 and BCL2.
CUL1 binds FBXW11/BTRC.
The complex of CUL1 + FBXW11/BTRC ubiquitinates GLI1/GLI2/GLI3.
SMURF2/SMURF1 ubiquitinates PTCH1/PTCH2.
The complex of CUL3 + SPOP/SPOPL ubiquitinates SUFU.
CUL3 binds SPOP/SPOPL.
The complex of SPOP/SPOPL + CUL3 ubiquitinates GLI1/GLI2/GLI3.
GLI1/GLI2/GLI3 induces expression of GLI1/GLI2/GLI3, PTCH1/PTCH2, HHIP, CCND1 and BCL2.

Genes
GRK2 (117667175): beta-adrenergic receptor kinase 1 [K00910; EC 2.7.11.15]
GRK3 (117672298): beta-adrenergic receptor kinase 2 [K00910; EC 2.7.11.15]
132711943: beta-adrenergic receptor kinase 2 [K00910; EC 2.7.11.15]
BCL2 (117674759): apoptosis regulator Bcl-2 [K02161]
GSK3B (117661883): glycogen synthase kinase-3 beta isoform X1 [K03083; EC 2.7.11.26]
CUL1 (117664970): cullin-1 [K03347]
FBXW11 (117674329): F-box and WD-40 domain protein 1/11 [K03362]
BTRC (117678631): F-box and WD-40 domain protein 1/11 [K03362]
CUL3 (117678370): cullin 3 [K03869]
PRKACA (117659081): cAMP-dependent protein kinase catalytic subunit alpha [K04345; EC 2.7.11.11]
PRKACB (117677128): cAMP-dependent protein kinase catalytic subunit beta isoform X1 [K04345; EC 2.7.11.11]
ARRB2 (117673443): beta-arrestin-2 [K04439]
CCND1 (117665432): G1/S-specific cyclin-D1 [K04503]
SMURF2 (117662906): E3 ubiquitin-protein ligase SMURF2 [K04678; EC 2.3.2.26]
SMURF1 (117676788): E3 ubiquitin-protein ligase SMURF1 isoform X1 [K04678; EC 2.3.2.26]
PTCH1 (117661370): patched 1 [K06225]
SMO (117658988): smoothened [K06226]
SUFU (117678647): suppressor of fused [K06229]
GLI3 (117665001): transcriptional activator GLI3 isoform X1 [K06230]
HHIP (117680167): hedgehog interacting protein [K06231]
GAS1 (117661382): growth arrest-specific 1 [K06232]
LRP2 (117671173): low-density lipoprotein receptor-related protein 2 isoform X1 [K06233]
GPR161 (117662660): G protein-coupled receptor 161 [K08439]
CSNK1A1 (117657622): casein kinase I isoform X2 [K08957; EC 2.7.11.1]
CSNK1G3 (117661311): casein kinase I isoform X1 [K08958; EC 2.7.11.1]
CSNK1G1 (117674561): casein kinase I isoform X1 [K08958; EC 2.7.11.1]
CSNK1G2 (117677496): casein kinase I [K08958; EC 2.7.11.1]
CSNK1D (117663063): casein kinase I isoform X2 [K08959; EC 2.7.11.1]
CSNK1E (117655706): casein kinase I [K08960; EC 2.7.11.1]
KIF3A (117656425): kinesin-like protein KIF3A [K10394]
SPOP (117664525): speckle-type POZ protein [K10523]
SPOPL (117669740): speckle-type POZ protein [K10523]
MGRN1 (117679463): E3 ubiquitin-protein ligase MGRN1 isoform X1 [K10604; EC 2.3.2.27]
PTCH2 (117664144): patched 2 [K11101]
SHH (117654749): sonic hedgehog [K11988]
IHH (117675259): indian hedgehog [K11989]
DHH (117662871): desert hedgehog [K11990]
GLI1 (117666521): zinc finger protein GLI1 isoform X1 [K16797]
GLI2 (117668461): zinc finger protein GLI2 isoform X1 [K16798]
KIF7 (117669888): kinesin-like protein KIF7 [K18806]
BOC (117662436): brother of CDO [K20020]
CDON (117668187): cell adhesion molecule-related/down-regulated by oncogenes [K20033]
MOSMO (117678105): modulator of smoothened protein [K23663]
MEGF8 (117677586): multiple epidermal growth factor-like domains protein 8 [K23664]
IQCE (117659918): IQ domain-contaning protein E [K24677]
HHAT (117671671): protein-cysteine N-palmitoyltransferase HHAT [K24678; EC 2.3.1.-]
HHATL (117680091): protein-cysteine N-palmitoyltransferase HHAT-like protein [K24679]
DISP1 (117671744): protein dispatched homolog 1 [K24680]
SCUBE2 (117665314): signal peptide, CUB and EGF-like domain-containing protein 2 [K24706]

This pathway is Hedgehog signaling pathway - Pantherophis guttatus (corn snake).
KEGG pathway pgut04340
Class: Environmental Information Processing > Signal transduction
